A KEGG organism pathway
Organism: Aerococcus tenax (Prokaryotes > Bacteria > Bacilli > Aerococcus)
Derived from the reference map by orthology, which does not show that the pathway is active here.

## Reaction sequence 1
1) UDP-glucose <=> UDP-alpha-D-galactose (R00291, EC 5.1.3.2). Catalysed by UDP-glucose 4-epimerase: galE (DBT50_0000325).
2) UDP-alpha-D-galactose <=> UDP-alpha-D-galactofuranose (R00505, EC 5.4.99.9). Catalysed by UDP-galactopyranose mutase: glf (DBT50_004985).

## Further reactions
  D-Tagatose 6-phosphate <=> D-Tagatose 1,6-bisphosphate. D-Tagatose 6-phosphate + ATP <=> D-Tagatose 1,6-bisphosphate + ADP (R03236, EC 2.7.1.11). Catalysed by 6-phosphofructokinase 1: pfkA (DBT50_009405).
  D-Tagatose 6-phosphate <=> D-Tagatose 1,6-bisphosphate. CTP + D-Tagatose 6-phosphate <=> CDP + D-Tagatose 1,6-bisphosphate (R03237, EC 2.7.1.11). Catalysed by 6-phosphofructokinase 1: pfkA.
  D-Tagatose 6-phosphate <=> D-Tagatose 1,6-bisphosphate. UTP + D-Tagatose 6-phosphate <=> UDP + D-Tagatose 1,6-bisphosphate (R03238, EC 2.7.1.11). Catalysed by 6-phosphofructokinase 1: pfkA.
  D-Tagatose 6-phosphate <=> D-Tagatose 1,6-bisphosphate. ITP + D-Tagatose 6-phosphate <=> IDP + D-Tagatose 1,6-bisphosphate (R03239, EC 2.7.1.11). Catalysed by 6-phosphofructokinase 1: pfkA.
  alpha-D-Glucose <=> alpha-D-Glucose 6-phosphate. ATP + alpha-D-Glucose <=> ADP + alpha-D-Glucose 6-phosphate (R01786, EC 2.7.1.2). Catalysed by glucokinase: DBT50_008710.
  Sucrose => D-Glucose + D-Fructose. Sucrose + H2O <=> D-Fructose + D-Glucose (R00801, EC 3.2.1.26). Catalysed by beta-fructofuranosidase: DBT50_006030.
  Raffinose => Melibiose. Raffinose + H2O <=> Melibiose + D-Fructose (R02410, EC 3.2.1.26). Catalysed by beta-fructofuranosidase: DBT50_006030.
  Stachyose => D-Gal alpha 1->6D-Gal alpha 1->6D-Glucose. Stachyose + H2O <=> D-Gal alpha 1->6D-Gal alpha 1->6D-Glucose + D-Fructose (R03635, EC 3.2.1.26). Catalysed by beta-fructofuranosidase: DBT50_006030.
  D-Glucose 1-phosphate <=> UDP-glucose. UTP + D-Glucose 1-phosphate <=> Diphosphate + UDP-glucose (R00289, EC 2.7.7.9). Catalysed by UTP--glucose-1-phosphate uridylyltransferase: galU (DBT50_0001535), DBT50_005910.
  D-Glucose 1-phosphate <=> alpha-D-Glucose 6-phosphate (R00959, EC 5.4.2.2). Catalysed by phosphoglucomutase: DBT50_0001480.

This pathway is Galactose metabolism - Aerococcus tenax.
KEGG pathway atj00052
Class: Metabolism > Carbohydrate metabolism

## Modules complete in this genome
  UDP-Galf biosynthesis, UDP-Glc => UDP-Galf (M01004)
